# Mismatch repair - Vibrio syngnathi
KEGG pathway vsy03430
Organism: Vibrio syngnathi (Prokaryotes > Bacteria > other Gammaproteobacteria > Vibrio)
The steps and any description are KEGG's general ones. This genome's genes are matched to them by orthology.
Class: Genetic Information Processing > Replication and repair

DNA mismatch repair (MMR) is a highly conserved biological pathway that plays a key role in maintaining genomic stability. MMR corrects DNA mismatches generated during DNA replication, thereby preventing mutations from becoming permanent in dividing cells. MMR also suppresses homologous recombination and was recently shown to play a role in DNA damage signaling. Defects in MMR are associated with genome-wide instability, predisposition to certain types of cancer including HNPCC, resistance to certain chemotherapeutic agents, and abnormalities in meiosis and sterility in mammalian systems. The Escherichia coli MMR pathway has been extensively studied and is well characterized. In E. coli, the mismatch-activated MutS-MutL-ATP complex licenses MutH to incise the nearest unmethylated GATC sequence. UvrD and an exonuclease generate a gap. This gap is filled by pol III and DNA ligase. The GATC sites are then methylated by Dam. Several human MMR proteins have been identified based on their homology to E. coli MMR proteins. These include human homologs of MutS and MutL. Although E. coli MutS and MutL proteins are homodimers, human MutS and MutL homologs are heterodimers. The role of hemimethylated dGATC sites as a signal for strand discrimination is not conserved from E. coli to human. Human MMR is presumed to be nick-directed in vivo, and is thought to discriminate daughter and template strands using a strand-specific nick.

Genes
* mutS (K08M4_05040): DNA mismatch repair protein MutS [K03555]
* mutL (K08M4_27050): DNA mismatch repair protein MutL [K03572]
* mutH (K08M4_24660): DNA mismatch repair protein MutH [K03573]
* uvrD (K08M4_00470): DNA helicase II [K03657; EC 5.6.2.4]
* sbcB (K08M4_13020): Exodeoxyribonuclease I [K01141; EC 3.1.11.1]
* K08M4_23670: exodeoxyribonuclease VII large subunit [K03601; EC 3.1.11.6]
* xseB (K08M4_07050): Exodeoxyribonuclease 7 small subunit [K03602; EC 3.1.11.6]
* K08M4_24720: DHH family phosphoesterase [K07462; EC 3.1.-.-]
* K08M4_26420: single-stranded DNA-binding protein [K03111]
* K08M4_22380: DNA polymerase III subunit alpha [K02337; EC 2.7.7.7]
* dnaN (K08M4_00020): DNA polymerase III subunit beta [K02338; EC 2.7.7.7]
* dnaX (K08M4_09190): DNA polymerase III subunit tau [K02343; EC 2.7.7.7]
* holA (K08M4_07230): DNA polymerase III subunit delta [K02340; EC 2.7.7.7]
* holB (K08M4_10280): DNA polymerase III subunit delta' [K02341; EC 2.7.7.7]
* polC_1 (K08M4_01830): DNA polymerase III PolC-type [K02342; EC 2.7.7.7]
* polC_2 (K08M4_12460): DNA polymerase III PolC-type [K02342; EC 2.7.7.7]
* polC_3 (K08M4_17210): DNA polymerase III PolC-type [K02342; EC 2.7.7.7]
* K08M4_22270: DNA polymerase III epsilon subunit [K02342; EC 2.7.7.7]
* K08M4_40590: DNA polymerase III epsilon subunit [K02342; EC 2.7.7.7]
* holC (K08M4_03800): DNA polymerase III subunit chi [K02339; EC 2.7.7.7]
* holD (K08M4_06330): DNA polymerase III subunit psi [K02344; EC 2.7.7.7]
* K08M4_21850: DNA ligase (NAD(+)) LigA [K01972; EC 6.5.1.2]
* dam (K08M4_02510): DNA adenine methylase [K06223; EC 2.1.1.72]
